# Amino sugar and nucleotide sugar metabolism - Bradyrhizobium daqingense
KEGG pathway bdg00520
Organism: Bradyrhizobium daqingense (Prokaryotes > Bacteria > Alphaproteobacteria > Bradyrhizobium)
Genes are placed on KEGG's reference pathway by orthology. The organism may not use every step.
Only part of this genome's gene assignments is listed here.
Class: Metabolism > Glycan biosynthesis and metabolism

## UDP-MurNAc biosynthesis, Fru-6P => UDP-MurNAc (module M00995, complete in this genome)
Step 1: D-Fructose 6-phosphate => D-Glucosamine 6-phosphate. L-Glutamine + D-Fructose 6-phosphate <=> L-Glutamate + D-Glucosamine 6-phosphate (R00768, EC 2.6.1.16). Catalysed by glutamine---fructose-6-phosphate transaminase (isomerizing): glmS (LPJ38_25055), glmS (LPJ38_37675).
Step 2: D-Glucosamine 6-phosphate <=> alpha-D-Glucosamine 1-phosphate. alpha-D-Glucosamine 1-phosphate <=> D-Glucosamine 6-phosphate (R02060, EC 5.4.2.10). Catalysed by phosphoglucosamine mutase: glmM (LPJ38_10955).
Step 3: alpha-D-Glucosamine 1-phosphate => N-Acetyl-alpha-D-glucosamine 1-phosphate. Acetyl-CoA + alpha-D-Glucosamine 1-phosphate <=> CoA + N-Acetyl-alpha-D-glucosamine 1-phosphate (R05332, EC 2.3.1.157). Catalysed by bifunctional UDP-N-acetylglucosamine pyrophosphorylase / glucosamine-1-phosphate N-acetyltransferase: glmU (LPJ38_25070).
Step 4: N-Acetyl-alpha-D-glucosamine 1-phosphate => UDP-N-acetyl-alpha-D-glucosamine. UTP + N-Acetyl-alpha-D-glucosamine 1-phosphate <=> Diphosphate + UDP-N-acetyl-alpha-D-glucosamine (R00416, EC 2.7.7.23). Catalysed by bifunctional UDP-N-acetylglucosamine pyrophosphorylase / glucosamine-1-phosphate N-acetyltransferase: glmU.
Step 5: UDP-N-acetyl-alpha-D-glucosamine => UDP-N-acetyl-3-(1-carboxyvinyl)-D-glucosamine. Phosphoenolpyruvate + UDP-N-acetyl-alpha-D-glucosamine <=> UDP-N-acetyl-3-(1-carboxyvinyl)-D-glucosamine + Orthophosphate (R00660, EC 2.5.1.7). Catalysed by UDP-N-acetylglucosamine 1-carboxyvinyltransferase: murA (LPJ38_03415).
Step 6: UDP-N-acetyl-3-(1-carboxyvinyl)-D-glucosamine => UDP-N-acetylmuramate. UDP-N-acetylmuramate + NAD+ <=> UDP-N-acetyl-3-(1-carboxyvinyl)-D-glucosamine + NADH + H+ (R03191, EC 1.3.1.98). Catalysed by UDP-N-acetylmuramate dehydrogenase: murB (LPJ38_14390). Alternatively: UDP-N-acetylmuramate + NADP+ <=> UDP-N-acetyl-3-(1-carboxyvinyl)-D-glucosamine + NADPH + H+ (R03192, EC 1.3.1.98). Catalysed by UDP-N-acetylmuramate dehydrogenase: murB.

## UDP-Xyl/L-Ara biosynthesis, UDP-Glc => UDP-Xyl => UDP-L-Ala (module M00997, complete in this genome)
Step 1: UDP-glucose => UDP-glucuronate. UDP-glucose + H2O + 2 NAD+ <=> UDP-glucuronate + 2 NADH + 2 H+ (R00286, EC 1.1.1.22). Catalysed by UDPglucose 6-dehydrogenase: LPJ38_07970.
Step 2: UDP-glucuronate => UDP-D-xylose. UDP-glucuronate <=> UDP-D-xylose + CO2 (R01384, EC 4.1.1.35). Catalysed by UDP-glucuronate decarboxylase: LPJ38_32020.
Step 3: UDP-D-xylose <=> UDP-L-arabinose. UDP-L-arabinose <=> UDP-D-xylose (R01473, EC 5.1.3.5). Catalysed by UDP-arabinose 4-epimerase: galE (LPJ38_34080).

## UDP-Glc biosynthesis, Glc => UDP-Glc (module M00549, complete in this genome)
Step 1: alpha-D-Glucose => alpha-D-Glucose 6-phosphate. ATP + alpha-D-Glucose <=> ADP + alpha-D-Glucose 6-phosphate (R01786, EC 2.7.1.2). Catalysed by glucokinase: glk (LPJ38_24835), glk (LPJ38_29385).
Step 2: alpha-D-Glucose 6-phosphate <=> D-Glucose 1-phosphate. D-Glucose 1-phosphate <=> alpha-D-Glucose 6-phosphate (R00959, EC 5.4.2.2). Catalysed by phosphoglucomutase: pgm (LPJ38_33960); phosphomannomutase / phosphoglucomutase: LPJ38_07440, LPJ38_07985.
Step 3: D-Glucose 1-phosphate <=> UDP-glucose. Reaction R00289.

## Further reactions
  N-Acetylmuramate => N-Acetylmuramic acid alpha-1-phosphate. N-Acetylmuramate + ATP <=> N-Acetylmuramic acid alpha-1-phosphate + ADP (R11024, EC 2.7.1.221). Catalysed by N-acetylmuramate 1-kinase: tsaE (LPJ38_03730).
  D-Mannose 6-phosphate <=> D-Mannose 1-phosphate (R01818, EC 5.4.2.8). Catalysed by phosphomannomutase / phosphoglucomutase: LPJ38_07440, LPJ38_07985.
  UDP-glucuronate <=> UDP-D-galacturonate (R01385, EC 5.1.3.6). Catalysed by UDP-glucuronate 4-epimerase: LPJ38_31605.
  UDP-N-acetyl-alpha-D-glucosamine <=> UDP-N-acetyl-D-mannosamine (R00420, EC 5.1.3.14). Catalysed by UDP-N-acetylglucosamine 2-epimerase (non-hydrolysing): neuC (LPJ38_31915), wecB (LPJ38_33255).
  N-Acetyl-D-glucosamine => N-Acetyl-alpha-D-glucosamine 1-phosphate. N-Acetyl-D-glucosamine + ATP <=> N-Acetyl-alpha-D-glucosamine 1-phosphate + ADP (R08968, EC 2.7.1.162, 2.7.1.-). Catalysed by N-acetylmuramate 1-kinase: tsaE.
  Chitobiose => N-Acetyl-D-glucosamine. Chitobiose + H2O <=> 2 N-Acetyl-D-glucosamine (R00022, EC 3.2.1.52). Catalysed by beta-N-acetylhexosaminidase: nagZ (LPJ38_25585).
  alpha-D-Glucose 6-phosphate <=> beta-D-Fructose 6-phosphate (R02740, EC 5.3.1.9). Catalysed by transaldolase / glucose-6-phosphate isomerase: LPJ38_13680.
  alpha-D-Glucose 6-phosphate <=> D-Fructose 6-phosphate (R13199, EC 5.3.1.9). Catalysed by transaldolase / glucose-6-phosphate isomerase: LPJ38_13680.
  D-Glucose 1-phosphate <=> ADP-glucose. ATP + D-Glucose 1-phosphate <=> Diphosphate + ADP-glucose (R00948, EC 2.7.7.27). Catalysed by glucose-1-phosphate adenylyltransferase: glgC (LPJ38_15055).
  D-Glucose 1-phosphate <=> CDP-glucose. CTP + D-Glucose 1-phosphate <=> Diphosphate + CDP-glucose (R00956, EC 2.7.7.33). Catalysed by glucose-1-phosphate cytidylyltransferase: rfbF (LPJ38_32015).
  D-Glucose 1-phosphate => dTDP-glucose. dTTP + D-Glucose 1-phosphate <=> Diphosphate + dTDP-glucose (R02328, EC 2.7.7.24). Catalysed by glucose-1-phosphate thymidylyltransferase: rfbA (LPJ38_33290).

## Modules complete in this genome
  UDP-Glc biosynthesis, Glc => UDP-Glc (M00549)
  UDP-GlcNAc biosynthesis, prokaryotes, Fru-6P => UDP-GlcNAc (M00909)
  UDP-MurNAc biosynthesis, Fru-6P => UDP-MurNAc (M00995)
  UDP-Xyl/L-Ara biosynthesis, UDP-Glc => UDP-Xyl => UDP-L-Ala (M00997)
  UDP-GlcA/GalA biosynthesis, UDP-Glc => UDP-GlcA => UDP-GalA (M00999)
  GDP-Man biosynthesis, Fru-6P => GDP-Man (M01000)
